Organism: Ceratophyllum demersum
Source: MapMan bin assignment (PLAZA 5.0)

Genes assigned to this bin (1):
- CDE02G2026

MapMan bin: Solute transport > carrier-mediated transport > CDF superfamily > CaCA family > magnesium cation:proton antiporter (MHX)
Identifier: 24.2.9.1.3
Parent bin: Solute transport > carrier-mediated transport > CDF superfamily > CaCA family
